Novobiocin biosynthesis in Acinetobacter sp. (strain ADP1)
Subsystem of Path2Models BMID000000140771, a genome-scale metabolic model of Acinetobacter sp. (strain ADP1). It holds 2 reactions and 6 genes.
The model assigns no subsystems; reactions are grouped by the KEGG pathway of their KEGG reaction, so a group may be only a fragment of its pathway. Arrows are two-way because the pipeline did not curate directions.

reaction | equation | compartment | EC | gene rule | PMID
L-tyrosine:2-oxoglutarate aminotransferase | 2-oxoglutarate + L-tyrosine zwitterion <-> 3-(4-hydroxyphenyl)pyruvate + L-glutamate | intracellular | 2.6.1.1, 2.6.1.5, 2.6.1.57, 2.6.1.9 | ACIAD_RS11695 or hisC or ACIAD_RS00525 or MetaCyc_GJVV_110_MONOMER | -
Prephenate:NAD+ oxidoreductase(decarboxylating) | prephenate + NAD(+) <-> NADH(2-) + CO(2) + 3-(4-hydroxyphenyl)pyruvate | intracellular | 1.3.1.12, 1.3.1.43, 1.3.1.52 | ACIAD_RS10180 or MetaCyc_GJVV_2091_MONOMER | -

Genes: ACIAD_RS11695, hisC, ACIAD_RS00525, MetaCyc_GJVV_110_MONOMER, ACIAD_RS10180, MetaCyc_GJVV_2091_MONOMER